L-methionine biosynthesis via de novo pathway in Sinorhizobium glycinis

Class: Amino-acid biosynthesis. Proteins placed by automatic annotation (unreviewed entries).

Sub-pathway: L-homocysteine from O-succinyl-L-homoserine
Step 1 of 1. Genes: metZ (AU381_04625, A0A178Y113)
  O-succinyl-L-homoserine + hydrogen sulfide = L-homocysteine + succinate [RHEA:27826]

Sub-pathway: L-homoserine from L-aspartate
Step 1 of 3: aspartate kinase (EC 2.7.2.4). Genes: AU381_09025 (A0A178Y7R6)
  L-aspartate + ATP = 4-phospho-L-aspartate + ADP [RHEA:23776]
Step 2 of 3: aspartate-semialdehyde dehydrogenase (EC 1.2.1.11). Genes: asd (AU381_07210, A0A178XUD0)
  L-aspartate 4-semialdehyde + phosphate + NADP(+) = 4-phospho-L-aspartate + NADPH + H(+) [RHEA:24284]

Sub-pathway: L-methionine from L-homocysteine (MetH route)
Step 1 of 1: methionine synthase (EC 2.1.1.13). Genes: AU381_08640 (A0A178XVD6)
  (6S)-5-methyl-5,6,7,8-tetrahydrofolate + L-homocysteine = (6S)-5,6,7,8-tetrahydrofolate + L-methionine [RHEA:11172]

Sub-pathway: O-acetyl-L-homoserine from L-homoserine
Step 1 of 1: homoserine O-acetyltransferase (EC 2.3.1.31). Genes: metAA (AU381_07780, A0A178XW34)
  L-homoserine + acetyl-CoA = O-acetyl-L-homoserine + CoA [RHEA:13701]

Not placed at a step:
Other members. Genes: AU381_24730 (A0A178XH17), AU381_01735 (A0A178Y358)
